One subsystem of EMBL GEMs Paraburkholderia caryophylli Ballard 720, a genome-scale metabolic model of Paraburkholderia caryophylli Ballard 720: 11 reactions and 10 genes.
The model file names no subsystems; reactions are grouped by the subsystem or pathway that their identifiers have in BiGG, VMH, KEGG or MetaCyc, so a group may be only a fragment of its pathway.

reaction | equation | compartment | EC | gene rule | PMID
Murein D,D-carboxypeptidase (murein5p3p) (periplasm) | H2O + Two linked disacharide pentapeptide and tripeptide murein units (uncrosslinked, middle of chain) → D-Alanine + Two linked disacharide tetrapeptide and tripeptide murein units (uncrosslinked, middle of chain) | periplasm | 3.4.16.4 | U0034_RS11730 [WP_085227780_1] or dacB [WP_085228068_1] | -
Murein L,D-carboxypeptidase (murein4p3p) (periplasm) | H2O + Two linked disacharide tetrapeptide and tripeptide murein units (uncrosslinked, middle of chain) → D-Alanine + Two linked disacharide tripeptide murein units (uncrosslinked, middle of chain) | periplasm | 3.4.17.13 | - | -
Murein polymerizing transglycosylase | 2 Undecaprenyl-diphospho-N-acetylmuramoyl-(N-acetylglucosamine)-L-ala-D-glu-meso-2,6-diaminopimeloyl-D-ala-D-ala [cytosol] → 2 H+ [cytosol] + 2 Undecaprenyl diphosphate [cytosol] + Two linked disacharide pentapeptide murein units (uncrosslinked, middle of chain) [periplasm] | several | - | mtgA [WP_085223192_1] or U0034_RS01255 [WP_085226279_1] or U0034_RS28385 [WP_085227386_1] or U0034_RS07885 [WP_085228292_1] or pbpC [WP_085228999_1] or (U0034_RS07885 [WP_085228292_1] and murJ [WP_085230354_1]) or (pbpC [WP_085228999_1] and murJ [WP_085230354_1]) | -
Murein crosslinking transpeptidase 1A:(A2pm->D-ala) (periplasm) | Two linked disacharide pentapeptide murein units (uncrosslinked, middle of chain) → D-Alanine + Two disacharide linked murein units, pentapeptide crosslinked tetrapeptide (A2pm->D-ala) (middle of chain) | periplasm | - | U0034_RS06980 [WP_085223077_1] or U0034_RS01255 [WP_085226279_1] or U0034_RS07885 [WP_085228292_1] or mrdA [WP_085228427_1] | -
Murein D,D-carboxypeptidase (murein5px4p) (periplasm) | H2O + Two disacharide linked murein units, pentapeptide crosslinked tetrapeptide (A2pm->D-ala) (middle of chain) → D-Alanine + Two disacharide linked murein units, tetrapeptide corsslinked tetrapeptide (A2pm->D-ala) (middle of chain) | periplasm | 3.4.16.4 | U0034_RS11730 [WP_085227780_1] or dacB [WP_085228068_1] | -
Murein crosslinking transpeptidase 1B:(A2pm->A2pm) (periplasm) | Two linked disacharide pentapeptide murein units (uncrosslinked, middle of chain) → D-Alanyl-D-alanine + Two disacharide linked murein units, pentapeptide corsslinked tripeptide (A2pm->A2pm) (middle of chain) | periplasm | - | U0034_RS01255 [WP_085226279_1] or U0034_RS07885 [WP_085228292_1] | -
Murein D,D-carboxypeptidase (murein5p5p) (periplasm) | H2O + Two linked disacharide pentapeptide murein units (uncrosslinked, middle of chain) → D-Alanine + Two linked disacharide pentapeptide and tetrapeptide murein units (uncrosslinked, middle of chain) | periplasm | 3.4.16.4 | U0034_RS11730 [WP_085227780_1] or dacB [WP_085228068_1] | -
Murein D,D-carboxypeptidase (murein5p4p) (periplasm) | H2O + Two linked disacharide pentapeptide and tetrapeptide murein units (uncrosslinked, middle of chain) → D-Alanine + Two linked disacharide tetrapeptide murein units (uncrosslinked, middle of chain) | periplasm | 3.4.16.4 | U0034_RS11730 [WP_085227780_1] or dacB [WP_085228068_1] | -
Murein polymerizing transglycosylase 2 (three linked units) | Undecaprenyl-diphospho-N-acetylmuramoyl-(N-acetylglucosamine)-L-ala-D-glu-meso-2,6-diaminopimeloyl-D-ala-D-ala [cytosol] + Two linked disacharide pentapeptide murein units (uncrosslinked, middle of chain) [periplasm] → H+ [cytosol] + Undecaprenyl diphosphate [cytosol] + Three linked disacharide pentapeptide murein units (uncrosslinked, middle of chain) [periplasm] | several | - | mtgA [WP_085223192_1] or U0034_RS01255 [WP_085226279_1] or U0034_RS07885 [WP_085228292_1] or pbpC [WP_085228999_1] or (U0034_RS07885 [WP_085228292_1] and murJ [WP_085230354_1]) or (pbpC [WP_085228999_1] and murJ [WP_085230354_1]) | -
Murein crosslinking transpeptidase 1A:(A2pm->D-ala) (periplasm) | Three linked disacharide pentapeptide murein units (uncrosslinked, middle of chain) → 2 D-Alanine + Three disacharide linked murein units (pentapeptide crosslinked tetrapeptide (A2pm->D-ala) tetrapeptide corsslinked tetrapeptide (A2pm->D-ala)) (middle of chain) | periplasm | - | U0034_RS06980 [WP_085223077_1] or U0034_RS01255 [WP_085226279_1] or U0034_RS07885 [WP_085228292_1] or mrdA [WP_085228427_1] | -
Murein D,D-carboxypeptidase (murein5px4px4p) (periplasm) | H2O + Three disacharide linked murein units (pentapeptide crosslinked tetrapeptide (A2pm->D-ala) tetrapeptide corsslinked tetrapeptide (A2pm->D-ala)) (middle of chain) → D-Alanine + Three disacharide linked murein units (tetrapeptide crosslinked tetrapeptide (A2pm->D-ala) & tetrapeptide corsslinked tetrapeptide (A2pm->D-ala)) (middle of chain) | periplasm | 3.4.16.4 | U0034_RS11730 [WP_085227780_1] or dacB [WP_085228068_1] | -

Genes: U0034_RS06980, U0034_RS01255, U0034_RS07885, mrdA, U0034_RS11730, dacB, mtgA, U0034_RS28385, pbpC, murJ

Subsystem: Murein Biosynthesis